Clusters of the STRING functional association network
Organism: Leishmania braziliensis
Each line gives the genes, then the name.

LBRM_05_0290, LBRM_07_0590, LBRM_14_0970, LBRM_30_0240, LBRM_34_4400, LBRM_34_4410 -> Mitochondrial phosphate ion transmembrane transport, and ADP transport
LBRM_02_0390, LBRM_26_1880, LBRM_33_1140, LBRM_34_1630, LBRM_35_5340 -> Receptor Mediated Mitophagy, and Transcriptional Regulation by E2F6
LbrM_06_1300, LBRM_26_2180, LBRM_28_1630, LBRM_28_1640, LBRM_32_0030 -> Exocytosis
LBRM_05_0180, LBRM_10_0310, ALAT, LBRM_15_1030, LBRM_18_0570, LbrM18_V2.0760, LBRM_18_0770, LBRM_18_1410, LBRM_19_1020, mMDH, LBRM_20_0020, mdh, LBRM_20_0040, LBRM_21_0610, LBRM_21_1810, LBRM_23_0580, LBRM_23_0800, LBRM_23_1530, LBRM_24_0320, LBRM_24_0370, LBRM_24_0790, LBRM_24_1690, LBRM_25_1700, LbrM_25_2280, LBRM_26_2200, LBRM_27_0960, LBRM_27_1920, LBRM_28_2620, cMDH, LBRM_28_3120, LBRM_29_1930, LBRM_31_0230, LBRM_31_2980, LBRM_31_2990, LBRM_32_3600, LBRM_33_2820, LBRM_34_0090, LBRM_34_0810, LBRM_35_2870, LBRM_35_3170, LBRM_35_3700 -> Citrate cycle (TCA cycle), and Arginine biosynthesis
LBRM_05_0180, LBRM_10_0310, LBRM_15_1030, LBRM_18_0570, LBRM_18_1410, LBRM_21_0610, LBRM_21_1810, LBRM_23_1530, LBRM_24_1690, LBRM_25_1700, LbrM_25_2280, LBRM_27_0960, LBRM_28_2620, LBRM_31_0230, LBRM_31_2980, LBRM_31_2990, LBRM_32_3600, LBRM_33_2820, LBRM_34_0090, LBRM_35_2870, LBRM_35_3170, LBRM_35_3700 -> Citrate cycle (TCA cycle), and Mitochondrial tricarboxylic acid cycle enzyme complex
LBRM_18_1410, LBRM_21_0610, LBRM_21_1810, LbrM_25_2280, LBRM_27_0960, LBRM_28_2620, LBRM_31_0230, LBRM_31_2980, LBRM_32_3600, LBRM_35_2870, LBRM_35_3700 -> Dihydrolipoyl dehydrogenase complex, and acetyl-CoA biosynthetic process from pyruvate
LBRM_18_1410, LBRM_21_0610, LBRM_31_0230, LBRM_32_3600, LBRM_35_2870 -> acetyl-CoA biosynthetic process from pyruvate, and Dihydrolipoyl dehydrogenase activity
LBRM_15_1030, LBRM_23_1530, LBRM_24_1690, LBRM_25_1700, LBRM_35_3170 -> Respiratory chain complex II, and CoA-ligase
ALAT, LbrM18_V2.0760, LBRM_18_0770, LBRM_19_1020, mMDH, LBRM_20_0020, mdh, LBRM_20_0040, LBRM_23_0580, LBRM_23_0800, LBRM_24_0320, LBRM_24_0370, LBRM_24_0790, LBRM_26_2200, LBRM_27_1920, cMDH, LBRM_28_3120, LBRM_29_1930, LBRM_34_0810 -> Malate metabolic process, and 2-Oxocarboxylic acid metabolism
ALAT, LBRM_19_1020, mMDH, mdh, LBRM_20_0040, LBRM_24_0320, LBRM_24_0370, LBRM_24_0790, LBRM_26_2200, cMDH, LBRM_28_3120, LBRM_29_1930, LBRM_34_0810 -> Malate metabolic process, and Aspartate metabolic process
ALAT, mdh, LBRM_24_0370, LBRM_26_2200, cMDH, LBRM_28_3120, LBRM_34_0810 -> Arginine biosynthesis, and Malate dehydrogenase, active site
mMDH, LBRM_20_0040, LBRM_24_0320, LBRM_24_0790, LBRM_29_1930 -> Malate metabolic process
LbrM18_V2.0760, LBRM_18_0770, LBRM_20_0020, LBRM_23_0580, LBRM_23_0800, LBRM_27_1920 -> Citrate synthase, and Acetate-CoA ligase
LBRM_04_1170, LBRM_06_1050, LBRM_08_0060, LBRM_08_0540, LBRM_08_0900, LBRM_11_0800, PGI, ENOL, ENOL-2, LBRM_16_0750, LBRM_20_0160, LBRM_20_3380, LBRM_20_4190, LBRM_24_2140, LBRM_26_2630, LBRM_27_0510, LBRM_27_2200, LBRM_28_2170, pfk, LBRM_30_2950, LBRM_30_3420, LBRM_32_4000, LBRM_33_1830, LBRM_33_2210, LBRM_34_0010, LBRM_34_0040, LBRM_34_0060, LBRM_34_0070, 6PGD, LBRM_34_3660, LBRM_34_4060, LBRM_34_4710, LBRM_35_1390, LBRM_35_5650, LBRM_35_7010, LBRM_20_5360 -> Pentose phosphate pathway, and Glycolytic process
LBRM_04_1170, LBRM_08_0060, LBRM_11_0800, PGI, ENOL, ENOL-2, LBRM_16_0750, LBRM_20_0160, LBRM_20_4190, LBRM_24_2140, LBRM_26_2630, LBRM_27_2200, LBRM_28_2170, pfk, LBRM_30_2950, LBRM_30_3420, LBRM_32_4000, LBRM_33_1830, LBRM_34_0010, LBRM_34_0040, LBRM_34_0060, LBRM_34_0070, 6PGD, LBRM_34_3660, LBRM_34_4060, LBRM_34_4710, LBRM_35_1390, LBRM_35_7010, LBRM_20_5360 -> Glycolytic process, and NADPH regeneration
LBRM_04_1170, LBRM_08_0060, LBRM_11_0800, PGI, ENOL, ENOL-2, LBRM_16_0750, LBRM_20_4190, LBRM_24_2140, LBRM_27_2200, pfk, LBRM_30_2950, LBRM_30_3420, LBRM_32_4000, LBRM_34_0010, LBRM_34_0040, LBRM_34_0060, LBRM_34_0070, LBRM_34_4060, LBRM_34_4710, LBRM_35_1390, LBRM_35_7010, LBRM_20_5360 -> Glycolytic process, and Insulin effects increased synthesis of Xylulose-5-Phosphate
LBRM_04_1170, LBRM_08_0060, PGI, ENOL, LBRM_16_0750, LBRM_20_4190, LBRM_24_2140, pfk, LBRM_30_2950, LBRM_30_3420, LBRM_32_4000, LBRM_34_4710, LBRM_35_1390, LBRM_35_7010, LBRM_20_5360 -> Glucose metabolic process, and Insulin effects increased synthesis of Xylulose-5-Phosphate
LBRM_04_1170, PGI, LBRM_16_0750, LBRM_24_2140, pfk -> Fructose 6-phosphate metabolic process, and Insulin effects increased synthesis of Xylulose-5-Phosphate
LBRM_20_4190, LBRM_30_2950, LBRM_30_3420, LBRM_34_4710, LBRM_20_5360 -> Glucose metabolic process
LBRM_11_0800, ENOL-2, LBRM_27_2200, LBRM_34_0010, LBRM_34_0040, LBRM_34_0060 -> Pyruvate kinase, C-terminal, and Enolase
LBRM_20_0160, LBRM_26_2630, LBRM_28_2170, LBRM_33_1830, 6PGD, LBRM_34_3660 -> NADPH regeneration
LBRM_06_1050, LBRM_08_0540, LBRM_08_0900, LBRM_20_3380, LBRM_27_0510, LBRM_33_2210, LBRM_35_5650 -> Ribose-phosphate pyrophosphokinase, and Aldehyde-lyase activity
LBRM_12_0810, LBRM_13_0630, LBRM_30_1190, LBRM_34_0820, LBRM_34_1100 -> Flavocytochrome c, and Oxidoreductase Oye-like
LBRM_03_0050, LBRM_03_0060, LBRM_05_0800, MST, LBRM_06_0720, LBRM_07_0090, LBRM_07_0270, LBRM_14_0350, LBRM_14_0470, LBRM_14_1300, SHMT-S, CYSB, LBRM_20_1910, LBRM_20_4060, LBRM_23_1150, LBRM_25_1170, LBRM_26_0050, LBRM_26_0350, LBRM_27_2210, LBRM_28_1340, LBRM_28_1750, LbrM28_V2.2010, SHMT-L, FTHS, LBRM_30_3070, LBRM_30_3550, LBRM_31_0010, LBRM_32_2460, CD, LBRM_33_1600, LBRM_34_2490, LBRM_34_3140, LBRM_34_4690, TAT, FPGS, LBRM_35_3820, LBRM_35_4040, LBRM_35_4140, LBRM_35_4150, LbrM35_V2.5180, LBRM_35_6250, LBRM_35_6610, LBRM_35_6720, LBRM_20_5150 -> Cellular amino acid biosynthetic process, and One-carbon metabolic process
LBRM_03_0050, LBRM_03_0060, MST, LBRM_06_0720, LBRM_07_0090, LBRM_07_0270, LBRM_14_0350, LBRM_14_0470, LBRM_14_1300, SHMT-S, CYSB, LBRM_20_1910, LBRM_23_1150, LBRM_25_1170, LBRM_26_0050, LBRM_26_0350, LBRM_27_2210, LBRM_28_1340, LBRM_28_1750, SHMT-L, FTHS, LBRM_30_3070, LBRM_30_3550, LBRM_31_0010, LBRM_32_2460, CD, LBRM_33_1600, LBRM_34_2490, LBRM_34_3140, LBRM_34_4690, FPGS, LBRM_35_3820, LBRM_35_4040, LBRM_35_4140, LBRM_35_4150, LBRM_35_6610, LBRM_35_6720 -> Serine family amino acid metabolic process, and One-carbon metabolic process
LBRM_03_0060, MST, LBRM_06_0720, LBRM_07_0090, LBRM_07_0270, LBRM_14_0350, LBRM_14_0470, LBRM_14_1300, CYSB, LBRM_25_1170, LBRM_27_2210, LBRM_28_1340, LBRM_28_1750, LBRM_30_3070, LBRM_30_3550, LBRM_31_0010, CD, LBRM_33_1600, LBRM_34_2490, LBRM_34_3140, LBRM_35_3820, LBRM_35_4140, LBRM_35_4150, LBRM_35_6610, LBRM_35_6720 -> Mixed, incl. Sulfur amino acid metabolic process, and One-carbon metabolism
MST, LBRM_07_0090, LBRM_14_0470, CYSB, LBRM_25_1170, LBRM_28_1340, LBRM_30_3550, LBRM_31_0010, CD, LBRM_33_1600, LBRM_34_2490, LBRM_34_3140, LBRM_35_3820, LBRM_35_4140, LBRM_35_4150, LBRM_35_6610, LBRM_35_6720 -> Sulfur amino acid metabolic process, and One-carbon metabolism
MST, LBRM_07_0090, LBRM_14_0470, LBRM_30_3550, LBRM_31_0010, CD, LBRM_33_1600, LBRM_35_3820, LBRM_35_4150, LBRM_35_6610, LBRM_35_6720 -> Sulfur amino acid metabolic process, and One-carbon metabolism
MST, LBRM_14_0470, CD, LBRM_33_1600, LBRM_35_3820, LBRM_35_4150 -> Cysteine metabolic process, and Adenosylhomocysteinase-like
LBRM_07_0090, LBRM_30_3550, LBRM_31_0010, LBRM_35_6610, LBRM_35_6720 -> S-methyltransferase activity, and FAD-linked oxidoreductase-like
LBRM_06_0720, LBRM_07_0270, LBRM_14_0350, LBRM_27_2210, LBRM_28_1750, LBRM_30_3070 -> Threonine metabolic process, and Branched-chain amino acid biosynthetic process
LBRM_03_0050, SHMT-S, LBRM_20_1910, LBRM_23_1150, LBRM_26_0050, LBRM_26_0350, SHMT-L, FTHS, LBRM_32_2460, LBRM_34_4690, FPGS, LBRM_35_4040 -> Folic acid-containing compound metabolic process, and Glycine catabolic process
SHMT-S, LBRM_26_0050, SHMT-L, LBRM_34_4690, LBRM_35_4040 -> Serine family amino acid catabolic process
LBRM_05_0800, LBRM_20_4060, LbrM28_V2.2010, TAT, LbrM35_V2.5180, LBRM_35_6250, LBRM_20_5150 -> Amino acid salvage
LBRM_02_0610, LBRM_03_0210, LBRM_06_0350, LBRM_13_1540, LBRM_14_1450, LBRM_15_0410, GDH, LBRM_21_0480, LBRM_22_0570, LBRM_26_0840, LBRM_26_1630, LBRM_26_2640, LBRM_26_2670, LBRM_29_1580, LBRM_31_0650, LBRM_32_3430, LBRM_32_4210, LBRM_35_3210, LBRM_35_4670 -> Mixed, incl. Glutamate and glutamine metabolism, and Cyanoamino acid metabolism
LBRM_06_0350, LBRM_15_0410, GDH, LBRM_21_0480, LBRM_22_0570, LBRM_26_0840, LBRM_29_1580, LBRM_31_0650, LBRM_32_4210, LBRM_35_4670 -> Mixed, incl. Ammonia ligase activity, and L-asparaginase, N-terminal
LBRM_06_0350, GDH, LBRM_21_0480, LBRM_22_0570, LBRM_29_1580 -> Glutamine biosynthetic process, and Glutamate dehydrogenase (NAD+) activity
LBRM_02_0610, LBRM_26_2640, LBRM_26_2670, LBRM_32_3430, LBRM_35_3210 -> Carbapenem biosynthesis, and Glutamate 5-kinase activity
LBRM_01_0080, LBRM_06_0850, LBRM_06_0870, LBRM_07_0450, LBRM_07_0460, LBRM_07_0480, LBRM_07_0660, LBRM_11_0370, LBRM_16_0120, LBRM_23_0840, LBRM_25_0120, LBRM_26_0040, LBRM_26_1570, LBRM_27_1010, LBRM_27_2470, LBRM_28_0510, LBRM_28_1220, LBRM_28_2710, LBRM_29_0020, LBRM_29_1780, LBRM_29_2280, LBRM_30_1810, LBRM_31_1840, LBRM_31_2470, LBRM_31_2490, LBRM_31_2600, LBRM_31_3570, LBRM_32_3900, LBRM_32_3910, LBRM_32_3920, LBRM_33_2880, LBRM_34_0400, LBRM_34_2630, LBRM_35_1270 -> Valine, leucine and isoleucine degradation, and Lipid oxidation
LBRM_01_0080, LBRM_06_0850, LBRM_06_0870, LBRM_07_0460, LBRM_07_0480, LBRM_07_0660, LBRM_11_0370, LBRM_23_0840, LBRM_25_0120, LBRM_26_0040, LBRM_27_1010, LBRM_27_2470, LBRM_28_0510, LBRM_28_1220, LBRM_28_2710, LBRM_29_0020, LBRM_29_2280, LBRM_30_1810, LBRM_31_1840, LBRM_31_2470, LBRM_31_2490, LBRM_31_2600, LBRM_31_3570, LBRM_32_3900, LBRM_32_3910, LBRM_32_3920, LBRM_34_0400, LBRM_34_2630, LBRM_35_1270 -> Valine, leucine and isoleucine degradation, and Enoyl-CoA hydratase/isomerase, conserved site
